EMBL GEMs Bosea vaviloviae Vaf18: Murein Recycling
Organism: Bosea vaviloviae Vaf18
26 reactions and 25 genes.
The model file names no subsystems; reactions are grouped by the subsystem or pathway that their identifiers have in BiGG, VMH, KEGG or MetaCyc, so a group may be only a fragment of its pathway.

1. Murein D,D-endopeptidase (murein5px4p) (periplasm)
   H2O + Two disacharide linked murein units, pentapeptide crosslinked tetrapeptide (A2pm->D-ala) (middle of chain) → Two linked disacharide pentapeptide and tetrapeptide murein units (uncrosslinked, middle of chain)  (periplasm)
   Genes: WP_069689875.1

2. Murein D,D-endopeptidase (murein4px4px4p) (periplasm)
   H2O + Three disacharide linked murein units (tetrapeptide crosslinked tetrapeptide (A2pm->D-ala) & tetrapeptide corsslinked tetrapeptide (A2pm->D-ala)) (middle of chain) → Three disacharide linked murein units (tetrapeptide crosslinked tetrapeptide (A2pm->D-ala), one uncrosslinked tetrapaptide) (middle of chain)  (periplasm)
   Genes: WP_069689875.1

3. Murein lytic transglycosylase (murein4px4p4p) (periplasm)
   Three disacharide linked murein units (tetrapeptide crosslinked tetrapeptide (A2pm->D-ala), one uncrosslinked tetrapaptide) (middle of chain) → N-Acetyl-D-glucosamine(anhydrous)N-Acetylmuramyl-tetrapeptide + Two disacharide linked murein units, tetrapeptide corsslinked tetrapeptide (A2pm->D-ala) (middle of chain)  (periplasm)
   Genes: WP_069688473.1 or WP_069691073.1 or WP_069693373.1 or WP_069693650.1 or WP_069694306.1

4. N-Acetyl-D-glucosamine(anhydrous)N-Acetylmuramyl-tetrapeptide amidase (periplasm)
   N-Acetyl-D-glucosamine(anhydrous)N-Acetylmuramyl-tetrapeptide + H2O → L-alanine-D-glutamate-meso-2,6-diaminoheptanedioate-D-alanine + N-Acetyl-D-glucosamine(anhydrous)N-Acetylmuramic acid  (periplasm)
   Genes: WP_069691502.1 or WP_083269553.1

5. Tetrapeptide (LalaDgluMdapDala) transport via ABC system (periplasm)
   ATP [cytosol] + H2O [cytosol] + L-alanine-D-glutamate-meso-2,6-diaminoheptanedioate-D-alanine [periplasm] → L-alanine-D-glutamate-meso-2,6-diaminoheptanedioate-D-alanine [cytosol] + ADP [cytosol] + H+ [cytosol] + Phosphate [cytosol]
   Genes: WP_069688338.1 and WP_069690397.1 and WP_069690398.1 and WP_069690399.1 and WP_069690973.1

6. Tetrapeptide L,D-carboxypeptidase
   L-alanine-D-glutamate-meso-2,6-diaminoheptanedioate-D-alanine + H2O → L-alanine-D-glutamate-meso-2,6-diaminoheptanedioate + D-Alanine  (cytosol)

7. UDP-N-acetylmuramate:L-alanyl-gamma-D-glutamyl-meso-diaminopimelate ligase
   L-alanine-D-glutamate-meso-2,6-diaminoheptanedioate + ATP + UDP-N-acetylmuramate → ADP + H+ + Phosphate + UDP-N-acetylmuramoyl-L-alanyl-D-gamma-glutamyl-meso-2,6-diaminopimelate  (cytosol)

8. GlcNAc-anhMurNAc transport in via proton symport (periplasm)
   N-Acetyl-D-glucosamine(anhydrous)N-Acetylmuramic acid [periplasm] + H+ [periplasm] → N-Acetyl-D-glucosamine(anhydrous)N-Acetylmuramic acid [cytosol] + H+ [cytosol]
   Genes: WP_069693903.1 or WP_083269877.1

9. N-Acetyl-D-glucosamine(anhydrous)N-Acetylmuramyl beta -1,4-N-acetylglucosaminidase
   N-Acetyl-D-glucosamine(anhydrous)N-Acetylmuramic acid + H2O → N-Acetyl-D-glucosamine + 1,6-anhydrous-N-Acetylmuramate  (cytosol)
   Genes: WP_069691985.1

10. N-acetylglucosamine kinase, EC 2.7.1.59
   N-Acetyl-D-glucosamine + ATP → N-Acetyl-D-glucosamine 6-phosphate + ADP + H+  (cytosol)

11. 1,6-anhydrous-N-Acetylmuramate kinase
   1,6-anhydrous-N-Acetylmuramate + ATP + H2O → N-acetylmuramate 6-phosphate + ADP + H+  (cytosol)
   Genes: WP_069688407.1 or WP_069689912.1

12. GlcNAc-anhMurNAc tetrapeptide transport in via proton symport (periplasm)
   N-Acetyl-D-glucosamine(anhydrous)N-Acetylmuramyl-tetrapeptide [periplasm] + H+ [periplasm] → N-Acetyl-D-glucosamine(anhydrous)N-Acetylmuramyl-tetrapeptide [cytosol] + H+ [cytosol]
   Genes: WP_069693903.1 or WP_083269877.1

13. N-Acetyl-D-glucosamine(anhydrous)N-Acetylmuramyl-tetrapeptide amidase
   N-Acetyl-D-glucosamine(anhydrous)N-Acetylmuramyl-tetrapeptide + H2O → L-alanine-D-glutamate-meso-2,6-diaminoheptanedioate-D-alanine + N-Acetyl-D-glucosamine(anhydrous)N-Acetylmuramic acid  (cytosol)
   Genes: WP_069691502.1 or WP_069692521.1

14. N-Acetyl-D-glucosamine(anhydrous)N-Acetylmuramyl-tetrapeptide beta -1,4-N-acetylglucosaminidase
   N-Acetyl-D-glucosamine(anhydrous)N-Acetylmuramyl-tetrapeptide + H2O → N-Acetyl-D-glucosamine + 1,6-anhydrous-N-Acetylmuramyl-tetrapeptide  (cytosol)
   Genes: WP_069691985.1

15. Anhydrous-N-Acetylmuramyl-tetrapeptide amidase
   1,6-anhydrous-N-Acetylmuramyl-tetrapeptide + H2O → L-alanine-D-glutamate-meso-2,6-diaminoheptanedioate-D-alanine + 1,6-anhydrous-N-Acetylmuramate  (cytosol)
   Genes: WP_069691502.1 or WP_069692521.1

16. Murein D,D-endopeptidase (murein4px4p) (periplasm)
   H2O + Two disacharide linked murein units, tetrapeptide corsslinked tetrapeptide (A2pm->D-ala) (middle of chain) → Two linked disacharide tetrapeptide murein units (uncrosslinked, middle of chain)  (periplasm)
   Genes: WP_069689875.1

17. Murein lytic transglycosylase (murein4p4p) (periplasm)
   Two linked disacharide tetrapeptide murein units (uncrosslinked, middle of chain) → 2 N-Acetyl-D-glucosamine(anhydrous)N-Acetylmuramyl-tetrapeptide  (periplasm)
   Genes: WP_069688473.1 or WP_069691073.1 or WP_069693373.1 or WP_069693650.1 or WP_069694306.1

18. Murein L,D-endopeptidase (murein5px3p) (periplasm)
   H2O + Two disacharide linked murein units, pentapeptide corsslinked tripeptide (A2pm->A2pm) (middle of chain) → Two linked disacharide pentapeptide and tripeptide murein units (uncrosslinked, middle of chain)  (periplasm)
   Genes: WP_069688710.1 or WP_069689868.1 or WP_069690088.1 or WP_069690089.1 or WP_069691508.1 or WP_083269481.1

19. Murein lytic transglycosylase (murein4p3p) (periplasm)
   Two linked disacharide tetrapeptide and tripeptide murein units (uncrosslinked, middle of chain) → N-Acetyl-D-glucosamine(anhydrous)N-Acetylmuramyl-tripeptide + N-Acetyl-D-glucosamine(anhydrous)N-Acetylmuramyl-tetrapeptide  (periplasm)
   Genes: WP_069688473.1 or WP_069691073.1 or WP_069693373.1 or WP_069693650.1 or WP_069694306.1

20. N-Acetyl-D-glucosamine(anhydrous)N-Acetylmuramyl-tripeptide amidase (periplasm)
   N-Acetyl-D-glucosamine(anhydrous)N-Acetylmuramyl-tripeptide + H2O → L-alanine-D-glutamate-meso-2,6-diaminoheptanedioate + N-Acetyl-D-glucosamine(anhydrous)N-Acetylmuramic acid  (periplasm)
   Genes: WP_069691502.1 or WP_083269553.1

21. Tripeptide (LalaDgluMdap) transport via ABC system (periplasm)
   ATP [cytosol] + H2O [cytosol] + L-alanine-D-glutamate-meso-2,6-diaminoheptanedioate [periplasm] → L-alanine-D-glutamate-meso-2,6-diaminoheptanedioate [cytosol] + ADP [cytosol] + H+ [cytosol] + Phosphate [cytosol]
   Genes: WP_069688338.1 and WP_069690397.1 and WP_069690398.1 and WP_069690399.1 and WP_069690973.1

22. GlcNAc-anhMurNAc tripeptide transport in via proton symport (periplasm)
   N-Acetyl-D-glucosamine(anhydrous)N-Acetylmuramyl-tripeptide [periplasm] + H+ [periplasm] → N-Acetyl-D-glucosamine(anhydrous)N-Acetylmuramyl-tripeptide [cytosol] + H+ [cytosol]
   Genes: WP_069693903.1 or WP_083269877.1

23. N-Acetyl-D-glucosamine(anhydrous)N-Acetylmuramyl-tripeptide amidase
   N-Acetyl-D-glucosamine(anhydrous)N-Acetylmuramyl-tripeptide + H2O → L-alanine-D-glutamate-meso-2,6-diaminoheptanedioate + N-Acetyl-D-glucosamine(anhydrous)N-Acetylmuramic acid  (cytosol)
   Genes: WP_069691502.1 or WP_069692521.1

24. N-Acetyl-D-glucosamine(anhydrous)N-Acetylmuramyl-tripeptide beta -1,4-N-acetylglucosaminidase
   N-Acetyl-D-glucosamine(anhydrous)N-Acetylmuramyl-tripeptide + H2O → N-Acetyl-D-glucosamine + 1,6-anhydrous-N-Acetylmuramyl-tripeptide  (cytosol)
   Genes: WP_069691985.1

25. Anhydrous-N-Acetylmuramyl-tripeptide amidase
   1,6-anhydrous-N-Acetylmuramyl-tripeptide + H2O → L-alanine-D-glutamate-meso-2,6-diaminoheptanedioate + 1,6-anhydrous-N-Acetylmuramate  (cytosol)
   Genes: WP_069691502.1 or WP_069692521.1

26. Murein lytic transglycosylase (murein3p3p) (periplasm)
   Two linked disacharide tripeptide murein units (uncrosslinked, middle of chain) → 2 N-Acetyl-D-glucosamine(anhydrous)N-Acetylmuramyl-tripeptide  (periplasm)
   Genes: WP_069688473.1 or WP_069691073.1 or WP_069693373.1 or WP_069693650.1 or WP_069694306.1